Organism: Rhodotorula diobovata. Proteins placed by automatic annotation (unreviewed entries).

Sub-pathway: AMP from IMP
Step 1 of 2: adenylosuccinate synthase (EC 6.3.4.4). Genes: DMC30DRAFT_274269 (A0A5C5FV00)
  IMP + L-aspartate + GTP = N(6)-(1,2-dicarboxyethyl)-AMP + GDP + phosphate + 2 H(+) [RHEA:15753]
Step 2 of 2: adenylosuccinate lyase (EC 4.3.2.2). Genes: DMC30DRAFT_358476 (A0A5C5G859)
  (2S)-2-[5-amino-1-(5-phospho-beta-D-ribosyl)imidazole-4-carboxamido]succinate = 5-amino-1-(5-phospho-beta-D-ribosyl)imidazole-4-carboxamide + fumarate [RHEA:23920]
  N(6)-(1,2-dicarboxyethyl)-AMP = fumarate + AMP [RHEA:16853]

Pathway: AMP biosynthesis via de novo pathway (purine metabolism) in Rhodotorula diobovata.
